# Vesicle trafficking > post-Golgi trafficking > clathrin coated vesicle (CCV) machinery > CCV accessory factor activities > clathrin uncoating protein (AUL)

Organism: Musa acuminata
Source: MapMan bin assignment (PLAZA 5.0)

Genes assigned to this bin (8):
Ma03_g25260, Ma07_g27040, Ma11_g12370, Ma07_g27490, Ma03_g16470, Ma01_g19480, Ma02_g04180, Ma01_g07450

Identifier: 22.3.1.8.4
Parent bin: Vesicle trafficking > post-Golgi trafficking > clathrin coated vesicle (CCV) machinery > CCV accessory factor activities
